Organism: Chenopodium quinoa
Source: MapMan bin assignment (PLAZA 5.0)

Chloroplast (88):
AUR62003594, AUR62004590, AUR62008663, AUR62010011, AUR62010075, AUR62010114, AUR62011201, AUR62011223, AUR62011364, AUR62012409, AUR62012848, AUR62013109, AUR62015702, AUR62017907, AUR62020025, AUR62022180, AUR62023939, AUR62024204, AUR62024771, AUR62024802, AUR62024833, AUR62024876, AUR62025872, AUR62030513, AUR62030780,
AUR62030850, AUR62031530, AUR62032384, AUR62032418, AUR62032447, AUR62032991, AUR62033106, AUR62034517, AUR62034746, AUR62037257, AUR62039898, AUR62039977, AUR62040625, AUR62040740, AUR62041554, AUR62042009, LOC110684084, LOC110684208, LOC110684658, LOC110685946, LOC110688375, LOC110688447, LOC110689146, LOC110689818, LOC110693831,
LOC110693838, LOC110694974, LOC110700602, LOC110702868, LOC110704515, LOC110705044, LOC110707554, LOC110709978, LOC110711790, LOC110712369, LOC110713424, LOC110713902, LOC110714697, LOC110714949, LOC110715282, LOC110721002, LOC110721076, LOC110724546, LOC110724875, LOC110725249, LOC110725566, LOC110725723, LOC110726448, LOC110728589, LOC110729593,
LOC110729622, LOC110729628, LOC110729631, LOC110729848, LOC110730998, LOC110731206, LOC110731742, LOC110733187, LOC110734991, LOC110737089, LOC110738114, LOC110738953, LOC110739573

Mitochondrion (61):
AUR62001033, AUR62001717, AUR62004481, AUR62004922, AUR62005065, AUR62006626, AUR62010838, AUR62010890, AUR62010891, AUR62012283, AUR62015014, AUR62015270, AUR62016197, AUR62017827, AUR62019837, AUR62020055, AUR62021331, AUR62021402, AUR62022137, AUR62022923, AUR62023535, AUR62024326, AUR62025705, AUR62025808, AUR62027925,
AUR62029544, AUR62034598, AUR62034814, AUR62037221, AUR62037762, AUR62038108, AUR62038779, AUR62038947, LOC110681928, LOC110683720, LOC110684180, LOC110687820, LOC110687939, LOC110687997, LOC110688530, LOC110689729, LOC110692286, LOC110692617, LOC110700089, LOC110700192, LOC110703201, LOC110703582, LOC110710336, LOC110717270, LOC110722796,
LOC110724038, LOC110725154, LOC110726677, LOC110728498, LOC110730816, LOC110732334, LOC110733219, LOC110734545, LOC110734997, LOC110737922, LOC110738241

Endoplasmic reticulum (41):
LOC110714602, AUR62026225, LOC110694044, LOC110709786, LOC110716828, LOC110710320, LOC110703227, LOC110681757, LOC110711665, LOC110736225, LOC110717524, LOC110724631, LOC110688195, LOC110693885, LOC110684010, LOC110720459, AUR62030996, LOC110729572, LOC110721583, AUR62013713, AUR62017138, AUR62017837, LOC110685370, AUR62035656, LOC110736335,
AUR62031422, LOC110738615, LOC110713684, LOC110716156, LOC110698638, AUR62034834, AUR62017854, LOC110729590, LOC110686881, LOC110707053, LOC110700389, LOC110683541, LOC110716567, LOC110702247, LOC110681936, LOC110681954

Peroxisome (31):
LOC110705069, AUR62015144, LOC110710324, LOC110718197, AUR62024782, AUR62023822, LOC110699451, LOC110706935, LOC110714034, LOC110701976, LOC110740299, LOC110698813, AUR62017765, AUR62039499, LOC110705383, AUR62004828, LOC110704549, LOC110737987, AUR62040790, AUR62034161, LOC110703401, LOC110685371, LOC110700398, AUR62030967, LOC110717683,
LOC110693640, AUR62017764, AUR62032439, LOC110689296, AUR62036615, AUR62025059

Nucleus (117):
- AUR62001975
- AUR62002576
- AUR62003828
- AUR62004139
- AUR62004837
- AUR62005028
- AUR62008559
- AUR62008561
- AUR62010090
- AUR62010444
- AUR62010819
- AUR62011064
- AUR62011068
- AUR62011127
- AUR62011778
- AUR62012239
- AUR62012541
- AUR62013700
- AUR62015058
- AUR62015878
- AUR62016152
- AUR62018433
- AUR62018437
- AUR62019169
- AUR62019191
- AUR62020996
- AUR62022182
- AUR62023568
- AUR62024500
- AUR62024874
- AUR62025374
- AUR62026733
- AUR62027959
- AUR62028167
- AUR62028377
- AUR62028465
- AUR62028913
- AUR62029401
- AUR62029998
- AUR62030013
- AUR62030473
- AUR62030508
- AUR62030785
- AUR62035521
- AUR62036490
- AUR62042457
- AUR62042820
- AUR62044223
- LOC110681848 (nuclear transport factor 2-like)
- LOC110682678 (exportin-7-like)
- LOC110682704 (nuclear pore complex protein NUP1-like)
- LOC110682906 (importin-5-like)
- LOC110683164 (nuclear pore complex protein NUP85-like)
- LOC110683661 (importin subunit alpha-9-like)
- LOC110684382 (exportin-T-like)
- LOC110684413 (nuclear pore complex protein NUP107-like)
- LOC110685999 (importin-9-like)
- LOC110688056 (nuclear pore complex protein NUP107-like)
- LOC110688085 (exportin-T-like)
- LOC110688582 (nuclear pore complex protein NUP160-like)
- LOC110688664 (transportin MOS14-like)
- LOC110689166 (importin-5-like)
- LOC110689759 (importin subunit alpha-like)
- LOC110692417 (uncharacterized LOC110692417)
- LOC110692672 (importin subunit alpha-1-like)
- LOC110693477 (nuclear-pore anchor-like)
- LOC110698096 (importin-4-like)
- LOC110698746 (nuclear pore complex protein NUP50A-like)
- LOC110699266 (nuclear pore complex protein NUP88-like)
- LOC110700046 (importin beta-like SAD2)
- LOC110700486 (transportin MOS14-like)
- LOC110701193 (importin subunit alpha-4-like)
- LOC110701892 (nuclear pore complex protein NUP133-like)
- LOC110702650 (transportin MOS14-like)
- LOC110703188 (protein CPR-5-like)
- LOC110703330 (nuclear pore complex protein NUP50A-like)
- LOC110704517 (GTP-binding nuclear protein Ran-3)
- LOC110704559 (exportin-4-like)
- LOC110704794 (importin-5-like)
- LOC110705566 (nuclear pore complex protein NUP85-like)
- LOC110707330 (nuclear pore complex protein NUP93A-like)
- LOC110710796 (nuclear pore complex protein NUP54-like)
- LOC110711118 (nuclear transport factor 2-like)
- LOC110711827 (ran-binding protein 1 homolog b-like)
- LOC110712429 (nuclear pore complex protein NUP54-like)
- LOC110713213 (nuclear pore complex protein NUP1-like)
- LOC110713853 (importin-4-like)
- LOC110714770 (exportin-7-like)
- LOC110714771 (exportin-7-A-like)
- LOC110716618 (protein RAE1-like)
- LOC110716838 (protein RAE1-like)
- LOC110718175 (nuclear pore complex protein NUP155-like)
- LOC110720598 (importin-9-like)
- LOC110720856 (exportin-2-like)
- LOC110720890 (nuclear pore complex protein NUP214-like)
- LOC110722667 (protein SEH1-like)
- LOC110722835 (E3 ubiquitin-protein ligase HOS1-like)
- LOC110724126 (protein CPR-5-like)
- LOC110725029 (nuclear pore complex protein GP210-like)
- LOC110725647 (nuclear pore complex protein NUP205-like)
- LOC110726557 (transportin MOS14-like)
- LOC110726764 (protein EXPORTIN 1A)
- LOC110727969 (importin subunit alpha-like)
- LOC110728217 (nuclear pore complex protein NUP98A-like)
- LOC110728421 (importin subunit beta-1-like)
- LOC110729119 (transportin-1-like)
- LOC110729850 (nuclear pore complex protein NUP35-like)
- LOC110731380 (nuclear transport factor 2-like)
- LOC110732371 (E3 ubiquitin-protein ligase HOS1-like)
- LOC110734891 (nuclear-pore anchor-like)
- LOC110736522 (importin subunit alpha-4-like)
- LOC110737017 (protein HASTY 1-like)
- LOC110738837 (importin subunit beta-1-like)
- LOC110738864 (nuclear pore complex protein NUP98A-like)
- LOC110739303 (nuclear pore complex protein NUP98A-like)
- LOC110739698 (uncharacterized LOC110739698)
- LOC110740337 (ran-binding protein 1 homolog c-like)

Plasmodesmata intercellular trafficking (5):
- AUR62032138
- AUR62036404
- LOC110712809 (protein SIEL-like)
- LOC110722234 (paramyosin-like)
- LOC110733871 (protein SIEL-like)

MapMan bin: Protein translocation
Identifier: 23
Child terms with annotated genes: Protein translocation > chloroplast (88); Protein translocation > mitochondrion (61); Protein translocation > endoplasmic reticulum (41); Protein translocation > peroxisome (31); Protein translocation > nucleus (117); Protein translocation > plasmodesmata intercellular trafficking (5)
